Organism: Oenococcus oeni PSU-1. Proteins placed by automatic annotation (unreviewed entries).

Sub-pathway: GMP from guanine
Step 1 of 1: hypoxanthine phosphoribosyltransferase (EC 2.4.2.8). Genes: OEOE_0187 (Q04H94)
  IMP + diphosphate = hypoxanthine + 5-phospho-alpha-D-ribose 1-diphosphate [RHEA:17973]
  GMP + diphosphate = guanine + 5-phospho-alpha-D-ribose 1-diphosphate [RHEA:25424]
Step 1 of 1: hypoxanthine phosphoribosyltransferase (EC 2.4.2.8). Genes: OEOE_1124 (Q04EV0)
  GMP + diphosphate = guanine + 5-phospho-alpha-D-ribose 1-diphosphate [RHEA:25424]
  IMP + diphosphate = hypoxanthine + 5-phospho-alpha-D-ribose 1-diphosphate [RHEA:17973]

Pathway: GMP biosynthesis via salvage pathway (purine metabolism) in Oenococcus oeni PSU-1.
